Carbohydrate-active enzymes of one genome, by CAZy family (locus or protein name [GenBank protein]).
Glycoside Hydrolases (GH) in 35 proteins; GlycosylTransferases (GT) in 49 proteins; Carbohydrate Esterases (CE) in 16 proteins; Auxiliary Activitys (AA) in 3 proteins; Carbohydrate-Binding Modules (CBM) in 15 proteins

GH4
  BTG_22360 [AFQ17886.1]
GH5
  BTG_01865 [AFQ13876.1]
GH8
  BTG_06330 [AFQ14754.1]
GH13
  BTG_02170 [AFQ13935.1]
  BTG_18000 [AFQ17035.1]
  BTG_29345 [AFQ19264.1]
  BTG_14965 [AFQ16443.1]
  BTG_19025 [AFQ17230.1]
GH18
  BTG_00780 [AFQ13667.1]
GH18+CBM2
  BTG_18940 [AFQ17216.1]
GH18+CE4+GT2
  BTG_02440 [AFQ13989.1]
GH23
  BTG_07645 [AFQ15009.1]
  BTG_12435 [AFQ15941.1]
  BTG_30853 [AFQ19509.1]
  BTG_32343 [AFQ19805.1]
GH25
  BTG_00970 [AFQ13705.1]
  BTG_33338 [AFQ19999.1]
  BTG_05245 [AFQ14544.1]
  BTG_08490 [AFQ15174.1]
  BTG_11935 [AFQ15843.1]
  BTG_30110 [AFQ19415.1]
GH73
  BTG_16825 [AFQ16801.1]
  BTG_07530 [AFQ14986.1]
  BTG_00415 [AFQ13598.1]
GH113
  BTG_03175 [AFQ14134.1]
GH126
  BTG_22290 [AFQ17872.1]
GH170
  BTG_17070 [AFQ16850.1]
  BTG_10920 [AFQ15648.1]
  BTG_17245 [AFQ16885.1]
  BTG_17215 [AFQ16879.1]
GT1
  BTG_09580 [AFQ15382.1]
  BTG_06570 [AFQ14800.1]
  BTG_06130 (fragment) [AFQ14718.1]
  BTG_06125 (fragment) [AFQ14717.1]
GT2
  BTG_12335 [AFQ15921.1]
  BTG_21255 [AFQ17667.1]
  BTG_22205 [AFQ17855.1]
  BTG_21225 [AFQ17661.1]
  BTG_01985 [AFQ13898.1]
  BTG_08735 [AFQ15221.1]
  BTG_12785 [AFQ16011.1]
  BTG_21240 [AFQ17664.1]
  BTG_14720 [AFQ16396.1]
  BTG_01990 [AFQ13899.1]
  BTG_14700 [AFQ16392.1]
  BTG_11075 [AFQ15675.1]
  BTG_22055 [AFQ17827.1]
GT2+GT2
  BTG_10225 [AFQ15509.1]
  BTG_18630 [AFQ17156.1]
  BTG_18645 [AFQ17159.1]
GT4
  BTG_21285 [AFQ17673.1]
  BTG_25070 [AFQ18419.1]
  BTG_13065 [AFQ16065.1]
  BTG_12780 (fragment) [AFQ16010.1]
  BTG_22050 [AFQ17826.1]
GT5
  BTG_24460 (GlgA) [AFQ18303.1]
GT26
  BTG_05005 [AFQ14498.1]
  BTG_21290 [AFQ17674.1]
GT28
  BTG_00640 [AFQ13641.1]
  BTG_18615 [AFQ17153.1]
  BTG_27870 [AFQ18973.1]
  BTG_30215 (MurG) [AFQ19436.1]
GT35
  BTG_24465 [AFQ18304.1]
GT51
  BTG_21510 [AFQ17718.1]
  BTG_08425 [AFQ15161.1]
  BTG_18450 [AFQ17121.1]
  BTG_15610 [AFQ16570.1]
  BTG_13470 [AFQ16146.1]
  BTG_12995 [AFQ16051.1]
GT119
  BTG_30210 [AFQ19435.1]
  BTG_29690 [AFQ19331.1]
  BTG_11220 [AFQ15704.1]
  BTG_28605 [AFQ19118.1]
  BTG_14725 [AFQ16397.1]
  BTG_02040 [AFQ13909.1]
GT121
  BTG_12790 [AFQ16012.1]
GTnc
  BTG_02020 [AFQ13905.1]
GTnc+GTnc
  BTG_01925 [AFQ13888.1]
CE4
  BTG_22385 [AFQ17891.1]
  BTG_10075 [AFQ15481.1]
  BTG_04690 [AFQ14435.1]
  BTG_07510 [AFQ14982.1]
  BTG_20150 [AFQ17448.1]
  BTG_11250 [AFQ15708.1]
  BTG_10125 [AFQ15491.1]
  BTG_18740 [AFQ17178.1]
  BTG_00220 [AFQ13559.1]
  BTG_11590 [AFQ15776.1]
  BTG_03500 [AFQ14197.1]
  BTG_00435 [AFQ13602.1]
  BTG_01270 [AFQ13765.1]
CE9
  BTG_29145 [AFQ19224.1]
CE14
  BTG_13070 [AFQ16066.1]
AA10
  BTG_05205 [AFQ14538.1]
AA10+CBM5
  BTG_05395 [AFQ14572.1]
  BTG_01970 [AFQ13895.1]
CBM34+GH13
  BTG_29350 [AFQ19265.1]
CBM41+CBM48+GH13
  BTG_06025 [AFQ14697.1]
CBM48+GH13
  BTG_24445 [AFQ18300.1]
CBM50
  BTG_26940 [AFQ18787.1]
  BTG_13345 [AFQ16121.1]
CBM50+CBM50
  BTG_00570 [AFQ13627.1]
CBM50+CBM50+GH18
  BTG_01315 [AFQ13774.1]
CBM68+CBM48+GH13
  BTG_25340 [AFQ18473.1]
CBM92
  BTG_01875 [AFQ13878.1]
CBMnc
  BTG_11960 [AFQ15848.1]

The entry described above is Bacillus thuringiensis HD-771.